One subsystem of EMBL GEMs bacterium endosymbiont of Mortierella elongata FMR23 6, a genome-scale metabolic model of bacterium endosymbiont of Mortierella elongata FMR23 6: 3 reactions and 4 genes.
The model file names no subsystems; reactions are grouped by the subsystem or pathway that their identifiers have in BiGG, VMH, KEGG or MetaCyc, so a group may be only a fragment of its pathway.

1. Malic enzyme (NADP), EC 1.1.1.40
   L-Malate + NADP+ => CO2 + NADPH + Pyruvate  (cytosol)
   Genes: WP_045363669.1 or WP_045363764.1

2. Inorganic diphosphatase, EC 3.6.1.1
   H2O + Diphosphate => H+ + 2 Phosphate  (cytosol)
   Genes: WP_026921068.1 or WP_026921599.1

3. Inorganic triphosphatase, EC 3.6.1.25
   H2O + Inorganic triphosphate => H+ + Phosphate + Diphosphate  (cytosol)
   Genes: WP_026921068.1

Genes: WP_045363669.1, WP_045363764.1, WP_026921068.1, WP_026921599.1

Subsystem: Anaplerotic Reactions